FAD biosynthesis in Nitrobacter winogradskyi Nb-255

Class: Cofactor biosynthesis. Proteins placed by automatic annotation (unreviewed entries).

Sub-pathway: FAD from FMN
Step 1 of 1: FAD synthase (EC 2.7.7.2); riboflavin kinase (EC 2.7.1.26). Genes: Nwi_2541 (Q3SPJ7)
  FMN + ATP + H(+) = FAD + diphosphate [RHEA:17237]
  riboflavin + ATP = FMN + ADP + H(+) [RHEA:14357]
